Protein sumoylation in Letharia lupina

Class: Protein modification. Proteins placed by automatic annotation (unreviewed entries).

Other members. Genes: HO133_000293 (A0A8H6CHG7), HO133_007632 (A0A8H6CR15), HO133_007100 (A0A8H6FI73)
